tRNA modification in Weissella koreensis KACC 15510

Genome GCF_000219805.1 (Bacilli); 26 of 67 orthologous groups present.

- DusA, tRNA-dihydrouridine synthase (COG0042; EC 1.3.1.91): WKK_RS03390 (WP_013989457.1, 342 aa)
  (1) 5,6-dihydrouridine(20) in tRNA + NADP(+) = uridine(20) in tRNA + NADPH + H(+). (2) 5,6-dihydrouridine(20) in tRNA + NAD(+) = uridine(20) in tRNA + NADH + H(+)
- MiaA, tRNA A37 N6-isopentenylltransferase MiaA (COG0324; EC 2.5.1.75): WKK_RS04765 (WP_013989634.1, 307 aa)
  adenosine(37) in tRNA + dimethylallyl diphosphate = N(6)-dimethylallyladenosine(37) in tRNA + diphosphate
- TsaB, tRNA A37 threonylcarbamoyladenosine modification protein TsaB (COG1214): WKK_RS02815 (WP_013989388.1, 239 aa)
- TsaC, tRNA A37 threonylcarbamoyladenosine synthetase subunit TsaC/SUA5/YrdC (COG0009; EC 2.7.7.87): WKK_RS02905 (WP_013989395.1, 343 aa)
  L-threonine + hydrogencarbonate + ATP = L-threonylcarbamoyladenylate + diphosphate + H2O
- TsaD, tRNA A37 threonylcarbamoyltransferase TsaD (COG0533; EC 2.3.1.234): WKK_RS02800 (WP_006845995.1, 353 aa)
  L-threonylcarbamoyladenylate + adenosine(37) in tRNA = N(6)-L-threonylcarbamoyladenosine(37) in tRNA + AMP + H(+)
- TsaE, tRNA A37 threonylcarbamoyladenosine biosynthesis protein TsaE (COG0802): WKK_RS01970 (WP_013989277.1, 155 aa)
- TrmB, tRNA G46 N7-methylase TrmB (COG0220; EC 2.1.1.33): WKK_RS00885 (WP_006845569.1, 220 aa)
  guanosine(46) in tRNA + S-adenosyl-L-methionine = N(7)-methylguanosine(46) in tRNA + S-adenosyl-L-homocysteine
- TrmD, tRNA G37 N-methylase TrmD (COG0336; EC 2.1.1.228): WKK_RS00525 (WP_006845493.1, 246 aa)
  guanosine(37) in tRNA + S-adenosyl-L-methionine = N(1)-methylguanosine(37) in tRNA + S-adenosyl-L-homocysteine + H(+)
- PcnB, tRNA nucleotidyltransferase/poly(A) polymerase (COG0617; EC 2.7.7.72): WKK_RS06185 (WP_013989788.1, 406 aa)
  a tRNA precursor + 2 CTP + ATP = a tRNA with a 3' CCA end + 3 diphosphate
- QueA, S-adenosylmethionine:tRNA-ribosyltransferase-isomerase (queuine synthetase) (COG0809; EC 2.4.99.17): WKK_RS07120 (WP_013989139.1, 348 aa)
  7-aminomethyl-7-carbaguanosine(34) in tRNA + S-adenosyl-L-methionine = epoxyqueuosine(34) in tRNA + adenine + L-methionine + 2 H(+)
- QueD, 6-pyruvoyl-tetrahydropterin synthase (COG0720; EC 4.1.2.50): WKK_RS01825 (WP_006845817.1, 123 aa)
  7,8-dihydroneopterin 3'-triphosphate + H2O = 6-carboxy-5,6,7,8-tetrahydropterin + triphosphate + acetaldehyde + 2 H(+)
- SpoU, tRNA G18 (ribose-2'-O)-methylase SpoU (COG0566; EC 2.1.1.34): WKK_RS02340 (WP_006845900.1, 255 aa), WKK_RS03175 (WP_193387214.1, 251 aa), WKK_RS04325 (WP_006844887.1, 199 aa)
  guanosine(18) in tRNA + S-adenosyl-L-methionine = 2'-O-methylguanosine(18) in tRNA + S-adenosyl-L-homocysteine + H(+)
- TadA, tRNA(Arg) A34 adenosine deaminase TadA (COG0590; EC 3.5.4.33): WKK_RS02555 (WP_013989364.1, 169 aa)
  adenosine(34) in tRNA + H2O + H(+) = inosine(34) in tRNA + NH4(+)
- RluF, tRNA(Tyr)-35 pseudouridylate synthase RluF (COG1187): WKK_RS06455 (WP_013989819.1, 248 aa)
- Tgt, Queuine/archaeosine tRNA-ribosyltransferase (COG0343; EC 2.4.2.29): WKK_RS00760 (WP_038241098.1, 383 aa)
  7-aminomethyl-7-carbaguanine + guanosine(34) in tRNA = 7-aminomethyl-7-carbaguanosine(34) in tRNA + guanine
- TilS, tRNA(Ile)-lysidine synthase TilS/MesJ or tRNA-C32 2-thiocytidine synthase TtcA (COG0037; EC 6.3.4.19;EC 2.8.1.-): WKK_RS04115 (WP_013989562.1, 336 aa)
  cytidine(34) in tRNA(Ile2) + L-lysine + ATP = lysidine(34) in tRNA(Ile2) + AMP + diphosphate + H(+)
- TmcAL, tRNA(Met) C34-N4-acetylcytidine synthase TmcAL (COG1323; EC 6.3.4.-): WKK_RS05380 (WP_013989700.1, 394 aa)
- Trm4, tRNA-C34 or C48 C5-methylase Trm4/Trm9 (COG0144; EC:2.1.1.229;EC 2.1.1.-): WKK_RS00670 (WP_006845523.1, 452 aa), WKK_RS05595 (WP_013989739.1, 454 aa)
  5-(carboxymethyl)uridine(34) in tRNA + S-adenosyl-L-methionine = 5-(2-methoxy-2-oxoethyl)uridine(34) in tRNA + S-adenosyl-L-homocysteine
- TrmA, tRNA/tmRNA/rRNA uracil-C5-methylase, TrmA/RlmC/RlmD family (COG2265; EC 2.1.1.35;EC 2.1.1.189;EC 2.1.1.190): WKK_RS01570 (WP_013989233.1, 456 aa), WKK_RS03005 (WP_013989409.1, 459 aa), WKK_RS03440 (WP_006846125.1, 478 aa)
  uridine(54) in tRNA + S-adenosyl-L-methionine = 5-methyluridine(54) in tRNA + S-adenosyl-L-homocysteine + H(+); uridine(747) in 23S rRNA + S-adenosyl-L-methionine = 5-methyluridine(747) in 23S rRNA + S-adenosyl-L-homocysteine + H(+); uridine(1939) in 23S rRNA + S-adenosyl-L-methionine = 5-methyluridine(1939) in 23S rRNA + S-adenosyl-L-homocysteine + H(+)
- TapT, tRNA-U47 aminocarboxypropyltransferase TapT (COG1187; EC:2.5.1.25): WKK_RS06455 (WP_013989819.1, 248 aa)
  a uridine in tRNA + S-adenosyl-L-methionine = a 3-[(3S)-3-amino-3-carboxypropyl]uridine in tRNA + S-methyl-5'-thioadenosine + H(+)
- TrmK, tRNA-A22 N1-methylase (COG2384; EC 2.1.1.217): WKK_RS00325 (WP_006845451.1, 228 aa)
  adenosine(22) in tRNA + S-adenosyl-L-methionine = N(1)-methyladenosine(22) in tRNA + S-adenosyl-L-homocysteine + H(+)
- TrmL, tRNA(Leu) C34 or U34 (ribose-2'-O)-methylase TrmL, contains SPOUT domain (COG0219; EC 2.1.1.207): WKK_RS05960 (WP_006845189.1, 170 aa)
  (1) cytidine(34) in tRNA + S-adenosyl-L-methionine = 2'-O-methylcytidine(34) in tRNA + S-adenosyl-L-homocysteine + H(+). (2) 5-carboxymethylaminomethyluridine(34) in tRNA(Leu) + S-adenosyl-L-methionine = 5-carboxymethylaminomethyl-2'-O-methyluridine(34) in tRNA(Leu) + S-adenosyl-L-homocysteine + H(+)
- TrmN6, tRNA1(Val) A37 N6-methylase TrmN6 (COG4123; EC 2.1.1.223): WKK_RS06100 (WP_013989777.1, 250 aa)
  adenosine(37) in tRNA1(Val) + S-adenosyl-L-methionine = N(6)-methyladenosine(37) in tRNA1(Val) + S-adenosyl-L-homocysteine + H(+)
- Trm14, tRNA-G6 N2-methylase Trm14 (COG0116; EC 2.1.1.256): WKK_RS06290 (WP_013989803.1, 378 aa)
  guanosine(6) in tRNA + S-adenosyl-L-methionine = N(2)-methylguanosine(6) in tRNA + S-adenosyl-L-homocysteine + H(+)
- TruA, tRNA-U38,U39,U40 pseudouridine synthase TruA (COG0101; EC 5.4.99.12): WKK_RS04345 (WP_006844891.1, 249 aa)
  uridine(38/39/40) in tRNA = pseudouridine(38/39/40) in tRNA
- TruB, tRNA-U55 pseudouridine synthase TruB (COG0130; EC 5.4.99.25): WKK_RS05965 (WP_006845190.1, 301 aa)
  uridine(55) in tRNA = pseudouridine(55) in tRNA
Not found in this genome: MiaB (COG0621), MiaE (COG4445), TcdA (COG1179), Bud32 (COG3642), Pcc1 (COG2892), Trm11 (COG1041), MnmA (COG0482), MnmC (COG4121), MnmE (COG0486), MnmG (COG0445), QueC (COG0603), QueE (COG0602), QueFC (COG0780), QueG (COG1600), CCA1 (COG1746), Cgi121 (COG1617), Gcd14 (COG2519), Pus10 (COG1258), SEN2 (COG1676), SelU (COG2603), Tan1 (COG1818), Thg1 (COG4021), TiaS (COG1571), TmcA (COG1444), Trl1 (COG5324), Trm5 (COG2520), Trm7 (COG0293), TrmFO (COG1206), TrmJ (COG0565), Dcm (COG0270), CmoB (COG0500), CmoM (COG2227), TrmO (COG1720), TrmR (COG4122), TrmY (COG1901), Trm1 (COG1867), Trm10 (COG2419), TruD (COG0585), Tyw1 (COG0731), Tyw3 (COG1590),  (COG2117)
